# Pentose and glucuronate interconversions - Brachybacterium sp. SGAir0954
KEGG pathway brr00040
Organism: Brachybacterium sp. SGAir0954 (Prokaryotes > Bacteria > Actinomycetota > Brachybacterium)
Projected from a reference pathway through KEGG orthologs, so not all of it need apply to this organism.
Class: Metabolism > Carbohydrate metabolism

Reactions
UDP-glucose <=> UDP-glucuronate. UDP-glucose + H2O + 2 NAD+ <=> UDP-glucuronate + 2 NADH + 2 H+ (R00286, EC 1.1.1.22). Catalysed by UDPglucose 6-dehydrogenase: C1N80_05455.
Xylitol <=> D-Xylulose. Xylitol + NAD+ <=> D-Xylulose + NADH + H+ (R01896, EC 1.1.1.14). Catalysed by L-iditol 2-dehydrogenase: C1N80_15340.
D-Xylulose <=> D-Xylulose 5-phosphate. ATP + D-Xylulose <=> ADP + D-Xylulose 5-phosphate (R01639, EC 2.7.1.17). Catalysed by xylulokinase: xylB (C1N80_02140), C1N80_01735, C1N80_00475, C1N80_00580.
D-Glucose 1-phosphate => UDP-glucose. UTP + D-Glucose 1-phosphate <=> Diphosphate + UDP-glucose (R00289, EC 2.7.7.9). Catalysed by UTP--glucose-1-phosphate uridylyltransferase: C1N80_10275.
D-Glucuronate <=> D-Fructuronate (R01482, EC 5.3.1.12). Catalysed by glucuronate isomerase: C1N80_04060, C1N80_03140.
D-Fructuronate <=> D-Mannonate. D-Mannonate + NAD+ <=> D-Fructuronate + NADH + H+ (R02454, EC 1.1.1.57). Catalysed by fructuronate reductase: C1N80_03145.
D-Galacturonate <=> D-Tagaturonate (R01983, EC 5.3.1.12). Catalysed by glucuronate isomerase: C1N80_04060, C1N80_03140.
L-Xylulose <=> L-Xylulose 1-phosphate. ATP + L-Xylulose <=> ADP + L-Xylulose 1-phosphate (R01902, EC 2.7.1.5). Catalysed by rhamnulokinase: C1N80_04130.
L-Xylulose <=> L-Lyxose (R01906, EC 5.3.1.-). Catalysed by L-rhamnose isomerase / sugar isomerase: rhaI (C1N80_04140).
D-Xylose <=> D-Xylulose (R01432, EC 5.3.1.5). Catalysed by xylose isomerase: C1N80_02145.
Xylitol => D-Xylose. Xylitol + Oxygen <=> D-Xylose + Hydrogen peroxide (R07152, EC 1.1.3.41). Catalysed by alditol oxidase: C1N80_04225.
D-Tagaturonate <=> D-Fructuronate (R11624, EC 5.1.2.7). Catalysed by tagaturonate epimerase: C1N80_05375.
D-Ribulose 5-phosphate <=> D-Xylulose 5-phosphate (R01529, EC 5.1.3.1). Catalysed by ribulose-phosphate 3-epimerase: rpe (C1N80_10900).
L-Arabinose <=> L-Ribulose (R01761, EC 5.3.1.4). Catalysed by L-arabinose isomerase: C1N80_04230.
L-Ribulose 5-phosphate <=> D-Xylulose 5-phosphate (R05850, EC 5.1.3.4). Catalysed by L-ribulose-5-phosphate 4-epimerase: C1N80_04235.
